Heme biosynthesis in Sediminispirochaeta smaragdinae DSM 11293

Genome GCF_000143985.1 (Spirochaetota); 5 of 14 orthologous groups present.

- GlnS, Glutamyl-tRNA synthetase (COG0008; EC 6.1.1.17): SPIRS_RS07475 (WP_013254072.1, 560 aa), SPIRS_RS15920 (WP_013255712.1, 489 aa)
- HemL, Glutamate-1-semialdehyde aminotransferase (COG0001; EC 5.4.3.8): SPIRS_RS18935 (WP_013256301.1, 301 aa)
- HemE, Uroporphyrinogen-III decarboxylase (COG0407; EC 4.1.1.37): SPIRS_RS01565 (WP_013252930.1, 380 aa), SPIRS_RS05920 (WP_013253769.1, 385 aa), SPIRS_RS08830 (WP_013254337.1, 351 aa), SPIRS_RS09420 (WP_216086409.1, 406 aa), SPIRS_RS13740 (WP_148224079.1, 318 aa), SPIRS_RS13870 (WP_013255313.1, 449 aa), SPIRS_RS15285 (WP_013255588.1, 424 aa), SPIRS_RS21890 (WP_013255930.1, 331 aa)
- HemN, Coproporphyrinogen III oxidase, SAM-dependent (COG0635; EC 1.3.98.3): SPIRS_RS05695 (WP_013253725.1, 424 aa), SPIRS_RS10175 (WP_013254599.1, 392 aa)
- FldA, Protoporphyrinogen IX dehydrogenase (menaquionone) (COG0716; EC 1.3.5.3): SPIRS_RS00870 (WP_013252793.1, 165 aa), SPIRS_RS01235 (WP_013252865.1, 155 aa), SPIRS_RS05680 (WP_013253722.1, 174 aa), SPIRS_RS08980 (WP_013254367.1, 480 aa)
Not found in this genome: HemA (COG0373), HemB (COG0113), HemC (COG0181), HemD (COG1587), HemF (COG0408), HemY (COG1232), HemJ (COG1981), HemH (COG0276), CysG2 (COG1648)
